# Styrene degradation - Halanaerobium praevalens
KEGG pathway hpk00643
Organism: Halanaerobium praevalens (Prokaryotes > Bacteria > Clostridia > Halanaerobium)
Derived from the reference map by orthology, which does not show that the pathway is active here.
Class: Metabolism > Xenobiotics biodegradation and metabolism

[Reactions]
- Lactoyl-CoA => (S)-Lactate. Lactoyl-CoA + Acetate <=> (S)-Lactate + Acetyl-CoA (R05508, EC 2.8.3.1). Catalysed by propionate CoA-transferase: Hprae_0116.
- Acrylamide => Acrylic acid. Acrylic acid + Ammonia <=> Acrylamide + H2O (R05551, EC 3.5.1.4). Catalysed by amidase: Hprae_1543.
- 2-Phenylacetamide => Phenylacetic acid. 2-Phenylacetamide + H2O <=> Phenylacetic acid + Ammonia (R02540, EC 3.5.1.4). Catalysed by amidase: Hprae_1543.
- Phenylacetonitrile => Phenylacetic acid. Phenylacetonitrile + 2 H2O <=> Phenylacetic acid + Ammonia (R07855, EC 3.5.5.1). Catalysed by nitrilase: Hprae_1182.
